Pentose phosphate pathway in Rhizobium esperanzae

Class: Carbohydrate degradation. Proteins placed by automatic annotation (unreviewed entries).

Sub-pathway: D-ribose 5-phosphate from D-ribulose 5-phosphate (non-oxidative stage)
Step 1 of 1: ribose-5-phosphate isomerase (EC 5.3.1.6). Genes: rpiA (GGE15_003905, A0A7W6ULW8)
  aldehydo-D-ribose 5-phosphate = D-ribulose 5-phosphate [RHEA:14657]

Sub-pathway: D-glyceraldehyde 3-phosphate and beta-D-fructose 6-phosphate from D-ribose 5-phosphate and D-xylulose 5-phosphate (non-oxidative stage)
Step 2 of 3: transaldolase (EC 2.2.1.2). Genes: tal (GGE15_002885, A0A7W6XXD5)
  D-sedoheptulose 7-phosphate + D-glyceraldehyde 3-phosphate = D-erythrose 4-phosphate + beta-D-fructose 6-phosphate [RHEA:17053]

Sub-pathway: D-ribulose 5-phosphate from D-glucose 6-phosphate (oxidative stage)
Step 1 of 3: glucose-6-phosphate dehydrogenase (NADP(+)) (EC 1.1.1.49); glucose-6-phosphate dehydrogenase [NAD(P)(+)] (EC 1.1.1.363). Genes: zwf (GGE15_001728, A0A7W6UHV2), zwf (GGE15_001376, A0A7W6XUB5), zwf (GGE15_005380, A0A7W6XY14)
  D-glucose 6-phosphate + NADP(+) = 6-phospho-D-glucono-1,5-lactone + NADPH + H(+) [RHEA:15841]
Step 2 of 3: 6-phosphogluconolactonase (EC 3.1.1.31). Genes: pgl (GGE15_001727, A0A7W6UI50)
  6-phospho-D-glucono-1,5-lactone + H2O = 6-phospho-D-gluconate + H(+) [RHEA:12556]
Step 3 of 3: phosphogluconate dehydrogenase (NADP(+)-dependent, decarboxylating) (EC 1.1.1.44). Genes: GGE15_003789 (A0A7W6XWJ6)
  6-phospho-D-gluconate + NADP(+) = D-ribulose 5-phosphate + CO2 + NADPH [RHEA:10116]

Not placed at a step:
Other members. Genes: GGE15_003101 (A0A7W6UKL1)
